Pathway: Vitamin B6 metabolism - Streptomyces fagopyri
KEGG pathway sfy00750
Organism: Streptomyces fagopyri (Prokaryotes > Bacteria > Actinomycetota > Streptomyces)
The steps and any description are KEGG's general ones. This genome's genes are matched to them by orthology.
Only part of this genome's gene assignments is listed here.
Class: Metabolism > Metabolism of cofactors and vitamins

Reactions:
- 2-Oxo-3-hydroxy-4-phosphobutanoate <=> O-Phospho-4-hydroxy-L-threonine. O-Phospho-4-hydroxy-L-threonine + 2-Oxoglutarate <=> 2-Oxo-3-hydroxy-4-phosphobutanoate + L-Glutamate (R05085, EC 2.6.1.52). Catalysed by phosphoserine aminotransferase: serC (GFH48_22775).
- D-Ribose 5-phosphate + D-Glyceraldehyde 3-phosphate + L-Glutamine => Pyridoxal phosphate. D-Ribose 5-phosphate + D-Glyceraldehyde 3-phosphate + L-Glutamine <=> Pyridoxal phosphate + L-Glutamate + 3 H2O + Orthophosphate (R10089, EC 4.3.3.6). Catalysed by pyridoxal 5'-phosphate synthase pdxS subunit: pdxS (GFH48_32915); pyridoxal 5'-phosphate synthase pdxT subunit: pdxT (GFH48_32920).
- O-Phospho-4-hydroxy-L-threonine => 4-Hydroxy-L-threonine. O-Phospho-4-hydroxy-L-threonine + H2O <=> 4-Hydroxy-L-threonine + Orthophosphate (R05086, EC 4.2.3.1). Catalysed by threonine synthase: GFH48_15630.

Modules complete in this genome:
- Pyridoxal phosphate biosynthesis, R5P + glyceraldehyde-3P + glutamine => pyridoxal-P (M00916)
